Pyrimidine metabolism - Colias croceus (clouded yellow)
KEGG pathway ccrc00240
Organism: Colias croceus (clouded yellow) (Eukaryotes > Animals > Insects > Lepidoptera)
The steps and any description are KEGG's general ones. This genome's genes are matched to them by orthology.
Class: Metabolism > Nucleotide metabolism

[Pyrimidine degradation, uracil => beta-alanine, thymine => 3-aminoisobutanoate (module M00046, complete in this genome)]
1) Uracil <=> 5,6-Dihydrouracil. 5,6-Dihydrouracil + NADP+ <=> Uracil + NADPH + H+ (R00978, EC 1.3.1.2). Catalysed by dihydropyrimidine dehydrogenase (NADP+): su(r) (123695861).
2) 5,6-Dihydrouracil <=> 3-Ureidopropionate. 5,6-Dihydrouracil + H2O <=> 3-Ureidopropionate (R02269, EC 3.5.2.2). Catalysed by dihydropyrimidinase: CRMP (123703421).
3) 3-Ureidopropionate => beta-Alanine. 3-Ureidopropionate + H2O <=> beta-Alanine + CO2 + Ammonia (R00905, EC 3.5.1.6). Catalysed by beta-ureidopropionase: 123698348, 123698352, 123698445.
4) New starting compound: Thymine <=> (R)-5,6-Dihydrothymine. (R)-5,6-Dihydrothymine + NADP+ <=> Thymine + NADPH + H+ (R01415, EC 1.3.1.2). Catalysed by dihydropyrimidine dehydrogenase (NADP+): su(r).
5) (R)-5,6-Dihydrothymine <=> (R)-3-Ureidoisobutyrate. (R)-5,6-Dihydrothymine + H2O <=> (R)-3-Ureidoisobutyrate (R03055, EC 3.5.2.2). Catalysed by dihydropyrimidinase: CRMP.
6) (R)-3-Ureidoisobutyrate => (R)-3-Amino-2-methylpropanoate. (R)-3-Ureidoisobutyrate + H2O <=> (R)-3-Amino-2-methylpropanoate + CO2 + Ammonia (R04666, EC 3.5.1.6). Catalysed by beta-ureidopropionase: 123698348, 123698352, 123698445.

[Pyrimidine deoxyribonucleotide biosynthesis, UDP => dTTP (module M00938, complete in this genome)]
1) UDP => dUDP. dUDP + Thioredoxin disulfide + H2O <=> Thioredoxin + UDP (R02018, EC 1.17.4.1). Catalysed by ribonucleoside-diphosphate reductase subunit M1: RnrL (123693793); ribonucleoside-diphosphate reductase subunit M2: RnrS (123706256).
2) dUDP <=> dUTP. ATP + dUDP <=> ADP + dUTP (R02331, EC 2.7.4.6). Catalysed by nucleoside-diphosphate kinase: 123692963, nmdyn-D7 (123692983), 123697955, awd (123705707).
3) dUTP => dUMP. dUTP + H2O <=> dUMP + Diphosphate (R02100, EC 3.6.1.23). Catalysed by dUTP diphosphatase: dUTPase (123700815).
4) dUMP => dTMP. dUMP + 5,10-Methylenetetrahydrofolate <=> Dihydrofolate + dTMP (R02101, EC 2.1.1.45). Catalysed by thymidylate synthase: Tyms (123691705).
5) dTMP => dTDP. ATP + dTMP <=> ADP + dTDP (R02094, EC 2.7.4.9). Catalysed by dTMP kinase: 123695534.
6) dTDP <=> dTTP. ATP + dTDP <=> ADP + dTTP (R02093, EC 2.7.4.6). Catalysed by nucleoside-diphosphate kinase: 123692963, nmdyn-D7, 123697955, awd.

[Pyrimidine ribonucleotide biosynthesis, UMP => UDP/UTP,CDP/CTP (module M00052, complete in this genome)]
1) UMP <=> UDP. ATP + UMP <=> ADP + UDP (R00158, EC 2.7.4.14). Catalysed by UMP-CMP kinase: Dak1 (123699188).
2) UDP <=> UTP. ATP + UDP <=> ADP + UTP (R00156, EC 2.7.4.6). Catalysed by nucleoside-diphosphate kinase: 123692963, nmdyn-D7, 123697955, awd.
3) UTP => CTP. ATP + UTP + Ammonia <=> ADP + Orthophosphate + CTP (R00571, EC 6.3.4.2). Catalysed by CTP synthase: Ctps (123693137). Alternatively: ATP + UTP + L-Glutamine + H2O <=> ADP + Orthophosphate + CTP + L-Glutamate (R00573, EC 6.3.4.2). Catalysed by CTP synthase: Ctps.
4) CTP <=> CDP. ATP + CDP <=> ADP + CTP (R00570, EC 2.7.4.6). Catalysed by nucleoside-diphosphate kinase: 123692963, nmdyn-D7, 123697955, awd.

[Deoxyribonucleotide biosynthesis, ADP/GDP/CDP/UDP => dATP/dGTP/dCTP/dUTP (module M00053, complete in this genome)]
1) ADP => dADP. dADP + Thioredoxin disulfide + H2O <=> Thioredoxin + ADP (R02017, EC 1.17.4.1). Catalysed by ribonucleoside-diphosphate reductase subunit M1: RnrL; ribonucleoside-diphosphate reductase subunit M2: RnrS.
2) dADP => dATP. ATP + dADP <=> ADP + dATP (R01137, EC 2.7.4.6). Catalysed by nucleoside-diphosphate kinase: 123692963, nmdyn-D7, 123697955, awd.
3) New starting compound: GDP => dGDP. dGDP + Thioredoxin disulfide + H2O <=> GDP + Thioredoxin (R02019, EC 1.17.4.1). Catalysed by ribonucleoside-diphosphate reductase subunit M1: RnrL; ribonucleoside-diphosphate reductase subunit M2: RnrS.
4) dGDP => dGTP. ATP + dGDP <=> ADP + dGTP (R01857, EC 2.7.4.6). Catalysed by nucleoside-diphosphate kinase: 123692963, nmdyn-D7, 123697955, awd.
5) New starting compound: CDP => dCDP. dCDP + Thioredoxin disulfide + H2O <=> Thioredoxin + CDP (R02024, EC 1.17.4.1). Catalysed by ribonucleoside-diphosphate reductase subunit M1: RnrL; ribonucleoside-diphosphate reductase subunit M2: RnrS.
6) dCDP <=> dCTP. ATP + dCDP <=> ADP + dCTP (R02326, EC 2.7.4.6). Catalysed by nucleoside-diphosphate kinase: 123692963, nmdyn-D7, 123697955, awd.
7) New starting compound: UDP => dUDP. Reaction R02018 (RnrL, RnrS), as in step 1 of module M00938.
8) dUDP <=> dUTP. Reaction R02331 (123692963, nmdyn-D7, 123697955, awd), as in step 2 of module M00938.

[De novo pyrimidine biosynthesis, glutamine (+ PRPP) => UMP (module M00051, partly present)]
1) L-Glutamine => Carbamoyl phosphate. 2 ATP + L-Glutamine + HCO3- + H2O <=> 2 ADP + Orthophosphate + L-Glutamate + Carbamoyl phosphate (R00575, EC 6.3.5.5). Catalysed by carbamoyl-phosphate synthase / aspartate carbamoyltransferase / dihydroorotase: rudimentary (123691094).
2) Carbamoyl phosphate => N-Carbamoyl-L-aspartate. Carbamoyl phosphate + L-Aspartate <=> Orthophosphate + N-Carbamoyl-L-aspartate (R01397, EC 2.1.3.2). Catalysed by carbamoyl-phosphate synthase / aspartate carbamoyltransferase / dihydroorotase: rudimentary.
3) N-Carbamoyl-L-aspartate <=> (S)-Dihydroorotate. (S)-Dihydroorotate + H2O <=> N-Carbamoyl-L-aspartate (R01993, EC 3.5.2.3). Catalysed by carbamoyl-phosphate synthase / aspartate carbamoyltransferase / dihydroorotase: rudimentary.
4) (S)-Dihydroorotate <=> Orotate. (S)-Dihydroorotate + Quinone <=> Orotate + Hydroquinone (R01868, EC 1.3.5.2). Catalysed by dihydroorotate dehydrogenase: Dhod (123696862).
5) Orotate + 5-Phospho-alpha-D-ribose 1-diphosphate <=> Orotidine 5'-phosphate. Orotidine 5'-phosphate + Diphosphate <=> Orotate + 5-Phospho-alpha-D-ribose 1-diphosphate (R01870, EC 2.4.2.10). Catalysed by uridine monophosphate synthetase: r-l (123695556).
6) Orotidine 5'-phosphate => UMP. Orotidine 5'-phosphate <=> UMP + CO2 (R00965, EC 4.1.1.23). Catalysed by uridine monophosphate synthetase: r-l.

[Further reactions]
- UMP => Uridine. UMP + H2O <=> Uridine + Orthophosphate (R00963, EC 3.1.3.5). Catalysed by 5'-nucleotidase: Nt5b (123696615), 123702008.
- Uridine => UMP. ATP + Uridine <=> ADP + UMP (R00964, EC 2.7.1.48). Catalysed by uridine kinase: l(2)k01209 (123694181), Uck (123705185).
- Uracil <=> Pseudouridine 5'-phosphate. Uracil + D-Ribose 5-phosphate <=> Pseudouridine 5'-phosphate + H2O (R01055, EC 4.2.1.70). Catalysed by pseudouridylate synthase / pseudouridine kinase: 123700968.
- Uridine => UMP. UTP + Uridine <=> UDP + UMP (R00967). Catalysed by uridine kinase: l(2)k01209, Uck.
- Uridine => UMP. GTP + Uridine <=> GDP + UMP (R00968, EC 2.7.1.48). Catalysed by uridine kinase: l(2)k01209, Uck.
- Uridine => UMP. ITP + Uridine <=> IDP + UMP (R00970). Catalysed by uridine kinase: l(2)k01209, Uck.
- Uridine <=> Uracil. Uridine + Orthophosphate <=> Uracil + alpha-D-Ribose 1-phosphate (R01876, EC 2.4.2.3). Catalysed by uridine phosphorylase: 123693855, 123703227.
- Uridine => UMP. dGTP + Uridine <=> dGDP + UMP (R01880). Catalysed by uridine kinase: l(2)k01209, Uck.
- Uridine => UMP. dTTP + Uridine <=> dTDP + UMP (R02097). Catalysed by uridine kinase: l(2)k01209, Uck.
- Uridine => UMP. dCTP + Uridine <=> dCDP + UMP (R02327). Catalysed by uridine kinase: l(2)k01209, Uck.
- Uridine => UMP. dUTP + Uridine <=> dUDP + UMP (R02332). Catalysed by uridine kinase: l(2)k01209, Uck.
- UDP => UMP. UDP + H2O <=> UMP + Orthophosphate (R00155, EC 3.6.1.6). Catalysed by ectonucleoside triphosphate diphosphohydrolase 5/6: NTPase (123700531); soluble calcium-activated nucleotidase 1: 123695902.
- dUMP => dUDP. ATP + dUMP <=> ADP + dUDP (R02098, EC 2.7.4.9). Catalysed by dTMP kinase: 123695534.
- dUMP => Deoxyuridine. dUMP + H2O <=> Deoxyuridine + Orthophosphate (R02102, EC 3.1.3.5, 3.1.3.89). Catalysed by 5'-nucleotidase: Nt5b, 123702008; 5'-deoxynucleotidase: 123705791.
- Deoxyuridine => dUMP. ATP + Deoxyuridine <=> ADP + dUMP (R02099, EC 2.7.1.145). Catalysed by deoxynucleoside kinase: 123694796, 123695479.
- Deoxyuridine <=> Uracil. Deoxyuridine + Orthophosphate <=> Uracil + 2-Deoxy-D-ribose 1-phosphate (R02484, EC 2.4.2.3). Catalysed by uridine phosphorylase: 123693855, 123703227.
- dTMP => Thymidine. dTMP + H2O <=> Thymidine + Orthophosphate (R01569, EC 3.1.3.5, 3.1.3.89). Catalysed by 5'-nucleotidase: Nt5b, 123702008; 5'-deoxynucleotidase: 123705791.
- Thymidine => dTMP. ATP + Thymidine <=> ADP + dTMP (R01567, EC 2.7.1.145). Catalysed by deoxynucleoside kinase: 123694796, 123695479.
- Cytidine => CMP. ATP + Cytidine <=> ADP + CMP (R00513, EC 2.7.1.48). Catalysed by uridine kinase: l(2)k01209, Uck.
- CMP => Cytidine. CMP + H2O <=> Cytidine + Orthophosphate (R00511, EC 3.1.3.5, 3.1.3.91). Catalysed by 5'-nucleotidase: Nt5b, 123702008; 7-methylguanosine nucleotidase: cN-IIIB (123691973).
- Cytidine => CMP. UTP + Cytidine <=> UDP + CMP (R00516). Catalysed by uridine kinase: l(2)k01209, Uck.
- CMP <=> CDP. ATP + CMP <=> ADP + CDP (R00512, EC 2.7.4.14). Catalysed by UMP-CMP kinase: Dak1.
- dCMP => dUMP. dCMP + H2O <=> dUMP + Ammonia (R01663, EC 3.5.4.12). Catalysed by dCMP deaminase: 123701419.
- dCMP => Deoxycytidine. dCMP + H2O <=> Deoxycytidine + Orthophosphate (R01664, EC 3.1.3.5, 3.1.3.89). Catalysed by 5'-nucleotidase: Nt5b, 123702008; 5'-deoxynucleotidase: 123705791.
- Deoxycytidine => dCMP. ATP + Deoxycytidine <=> ADP + dCMP (R01666, EC 2.7.1.145). Catalysed by deoxynucleoside kinase: 123694796, 123695479.
- dCMP <=> dCDP. ATP + dCMP <=> ADP + dCDP (R01665, EC 2.7.4.14). Catalysed by UMP-CMP kinase: Dak1.
- 2'-Deoxy-5-hydroxymethylcytidine-5'-diphosphate => 2'-Deoxy-5-hydroxymethylcytidine-5'-triphosphate. 2'-Deoxy-5-hydroxymethylcytidine-5'-diphosphate + ATP <=> 2'-Deoxy-5-hydroxymethylcytidine-5'-triphosphate + ADP (R00139, EC 2.7.4.6). Catalysed by nucleoside-diphosphate kinase: 123692963, nmdyn-D7, 123697955, awd.
- Deoxycytidine => Deoxyuridine. Deoxycytidine + H2O <=> Deoxyuridine + Ammonia (R02485, EC 3.5.4.5). Catalysed by cytidine deaminase: 123697676.
- Cytidine => CMP. GTP + Cytidine <=> GDP + CMP (R00517, EC 2.7.1.48). Catalysed by uridine kinase: l(2)k01209, Uck.
- Cytidine => CMP. dATP + Cytidine <=> dADP + CMP (R01548). Catalysed by uridine kinase: l(2)k01209, Uck.
- Cytidine => Uridine. Cytidine + H2O <=> Uridine + Ammonia (R01878, EC 3.5.4.5). Catalysed by cytidine deaminase: 123697676.
- Cytidine => CMP. dGTP + Cytidine <=> dGDP + CMP (R02091). Catalysed by uridine kinase: l(2)k01209, Uck.
- Cytidine => CMP. dCTP + Cytidine <=> dCDP + CMP (R02371). Catalysed by uridine kinase: l(2)k01209, Uck.
- Cytidine => CMP. dUTP + Cytidine <=> dUDP + CMP (R02372). Catalysed by uridine kinase: l(2)k01209, Uck.
- P1,P4-Bis(5'-uridyl) tetraphosphate => UTP. P1,P4-Bis(5'-uridyl) tetraphosphate + H2O <=> UTP + UMP (R00969, EC 3.6.1.17). Catalysed by bis(5'-nucleosidyl)-tetraphosphatase: Apf (123698913).
- Pseudouridine => Pseudouridine 5'-phosphate. ATP + Pseudouridine <=> ADP + Pseudouridine 5'-phosphate (R03315, EC 2.7.1.83). Catalysed by pseudouridylate synthase / pseudouridine kinase: 123700968.

[Modules complete in this genome]
- Pyrimidine degradation, uracil => beta-alanine, thymine => 3-aminoisobutanoate (M00046)
- Pyrimidine ribonucleotide biosynthesis, UMP => UDP/UTP,CDP/CTP (M00052)
- Deoxyribonucleotide biosynthesis, ADP/GDP/CDP/UDP => dATP/dGTP/dCTP/dUTP (M00053)
- Pyrimidine deoxyribonucleotide biosynthesis, UDP => dTTP (M00938)
